Organism: Prunus mume
Source: PlantRegMap
Method: promoter motif matches that lie in conserved elements or pass the FunTFBS conservation filter

Targets with a functional binding site (FunTFBS) (318):
LOC103321305, LOC103333369, LOC103327313, LOC103334794, LOC103319288, LOC103342228, LOC103323663, LOC103319127, LOC103335855, LOC103342112, LOC103333816, LOC103343950, LOC103334460, LOC107881259, LOC103327940, LOC103342311, LOC103331796, LOC103336856, LOC103336288, LOC103343643, LOC103342333, LOC103332921, LOC103339384, LOC103341984, LOC103319540,
LOC103333771, LOC103319689, LOC103322366, LOC103325044, LOC103333598, LOC103322305, LOC103338204, LOC103319446, LOC103340826, LOC103327701, LOC103340655, LOC103338807, LOC103338286, LOC103319424, LOC103320859, LOC103336315, LOC103327231, LOC103325592, LOC103339189, LOC107881465, LOC103327358, LOC103318874, LOC103324963, LOC103319964, LOC103340724,
LOC103329950, LOC103334776, LOC107881714, TRNAK-CUU, LOC103332660, LOC103341415, LOC103338948, LOC103324193, LOC103339302, LOC107881811, LOC103321690, LOC103318644, LOC103333507, LOC107881441, LOC103341436, LOC103340902, LOC103335211, LOC103335924, LOC103318617, LOC107880484, LOC103332699, LOC103333746, LOC107880786, LOC103333992, LOC103336470,
LOC103339511, LOC103331832, LOC103323611, LOC103338873, LOC103320378, LOC103320919, LOC103321769, LOC103333990, LOC103321184, LOC103321072, LOC103324403, LOC103330209, LOC103324125, LOC103328218, LOC103323259, LOC103327092, LOC103337396, TRNAR-ACG, LOC103339790, LOC103341596, LOC103320611, LOC103331215, LOC103334306, LOC103328458, LOC103323687,
LOC103327135, LOC103329973, LOC103332751, LOC103327240, LOC103321934, LOC103333991, LOC103324074, LOC103336090, LOC103327991, LOC103321095, LOC103332920, LOC103322092, LOC103327543, LOC103339965, LOC103320339, LOC103322363, LOC103321133, LOC103322030, LOC103326952, LOC103327637, LOC103320558, LOC107880268, LOC103340838, LOC103338182, LOC103331743,
LOC103330027, LOC103326500, LOC103325319, LOC107880312, LOC103327260, LOC103340152, LOC103333084, LOC103328252, LOC103326283, LOC103323948, LOC103323654, LOC103330691, LOC103344035, LOC103341735, TRNAW-CCA, LOC103334129, LOC103320844, LOC103334790, LOC103320340, LOC103325981, LOC103343389, LOC103322528, LOC103329852, LOC107880104, LOC103331684,
LOC103323858, LOC103337560, LOC103327807, LOC103341319, LOC103327085, LOC103338769, LOC103336099, LOC103329874, LOC103327114, LOC103323666, LOC103340786, LOC103340889, TRNAM-CAU, LOC103333301, LOC103318792, LOC103328158, LOC103332309, LOC103328044, LOC103322734, LOC103327851, LOC103329875, TRNAE-CUC, LOC103332193, LOC103339038, LOC103321096,
LOC103321310, LOC103319505, LOC103327864, LOC103338987, LOC103321461, LOC103333506, LOC103328051, LOC103322046, LOC103323782, LOC103326427, LOC103330549, LOC103332034, LOC103325774, LOC103330194, LOC107881744, LOC103331736, LOC107881829, LOC103324438, LOC103327177, LOC103318678, LOC103332783, LOC103338683, LOC103336368, LOC103340524, LOC103324447,
LOC103318656, LOC103333542, LOC103325337, LOC103324715, LOC103318941, LOC103344392, TRNAF-GAA, LOC103342863, LOC103342408, LOC103338179, LOC103319864, LOC103335961, LOC103325701, LOC103323700, LOC103336594, LOC103326216, LOC103321967, LOC103343859, LOC103341641, TRNAR-CCU, LOC107881578, LOC103322814, LOC103337836, LOC103334495, LOC103334820,
LOC103320616, LOC103320568, LOC103327251, LOC103337475, LOC103333707, LOC103333075, LOC103335255, LOC103338870, LOC107881732, LOC103338222, LOC103321188, LOC107881745, LOC103342481, LOC103322569, LOC103323767, LOC103332658, LOC103334106, LOC103344644, LOC103321412, LOC103318618, LOC103337453, LOC103330621, LOC103320041, LOC103319631, LOC103333863,
LOC103320846, LOC103340383, LOC103324888, LOC103321069, LOC103326544, LOC103331181, LOC103336654, LOC103320609, LOC103336593, LOC103343646, LOC103343110, LOC103339117, LOC103339159, LOC103333549, LOC103335039, LOC103327792, LOC103320755, LOC103333182, LOC103319726, LOC103341969, LOC103325448, LOC107880363, LOC103331653, LOC103336258, LOC103337503,
LOC103319557, LOC103333292, LOC103323121, LOC103323859, LOC103322747, LOC103322179, LOC103328761, LOC103339168, LOC103325409, LOC103332593, LOC103321630, LOC103319023, LOC103339673, LOC103319447, LOC103330414, LOC103341336, LOC107881237, LOC103325709, LOC103339974, LOC103331719, LOC103321880, LOC103327241, LOC103322774, LOC103329560, LOC103327591,
LOC103340739, LOC103322388, LOC103334755, LOC103329943, LOC103332561, LOC103343164, LOC103339966, LOC103321256, LOC103335065, LOC103328807, LOC103332306, LOC103333745, LOC103333110, LOC103339394, LOC103338864, LOC103334135, LOC103337521, LOC103337837

Targets with a motif in a conserved element (437):
LOC103338900, LOC103342933, LOC103337462, TRNAG-GCC, LOC103318541, LOC103334346, LOC103321392, LOC103336538, LOC103341328, LOC103322876, LOC103333324, LOC103324950, LOC103331701, LOC103325354, LOC103331365, LOC103330092, LOC103342426, LOC103329284, LOC103341074, LOC103325810, LOC103322190, LOC103326850, LOC103321492, LOC103342365, LOC107881399,
LOC103340957, LOC103334870, LOC103342950, LOC103322175, LOC103338285, LOC103329276, LOC103331726, LOC103326460, LOC103320716, LOC103328803, LOC103326799, LOC103318962, LOC103336310, LOC103329825, LOC103326349, LOC103340727, LOC103320541, LOC103324138, LOC103337889, LOC103320789, LOC103324970, LOC103324800, LOC103325946, LOC103321634, LOC103340895,
LOC103323798, LOC103320586, LOC103326077, LOC103342974, LOC103337364, LOC103325070, LOC103327699, LOC103338583, LOC103321456, LOC103332990, LOC103324389, LOC103341623, LOC103336827, LOC103338690, LOC103323608, LOC103329329, LOC103330644, LOC103320989, LOC103340192, LOC103319851, LOC103333976, LOC103343607, LOC103322031, LOC103328195, LOC103342976,
LOC103337008, LOC103326879, LOC103332832, LOC103336670, LOC103337162, LOC103342892, LOC103330569, LOC103342149, LOC103320078, LOC103336473, LOC103327532, LOC103338294, LOC103333231, LOC103330487, LOC103339621, LOC103320283, LOC103326683, LOC103343995, LOC103323007, LOC103335173, LOC103336984, LOC103342495, LOC103332795, LOC103329781, LOC103330421,
LOC103329881, LOC103339316, LOC103328773, LOC103329295, LOC103329777, LOC103340843, LOC107880525, LOC103318736, LOC103339376, LOC103343483, LOC103333964, LOC103318768, LOC103333015, LOC103332313, LOC103332060, LOC103330854, LOC103328052, LOC103324951, LOC103322245, LOC103338772, LOC103333941, LOC103342606, LOC103330250, LOC103328100, LOC103320087,
LOC103340156, LOC103338984, LOC103328744, LOC103341510, LOC103326829, LOC103324332, LOC103336578, LOC103330556, LOC103327692, LOC103335805, LOC103326249, LOC107880480, LOC103338828, LOC107880445, LOC103344528, LOC103343686, LOC103320551, LOC103328690, LOC103321264, LOC107880760, LOC103318979, LOC103332674, LOC103333353, LOC103333590, LOC103344678,
LOC103339799, LOC103338898, LOC103329305, LOC103321343, LOC103338262, LOC103336909, LOC103342273, LOC103332815, LOC103325221, LOC103341205, LOC103318880, LOC103321517, LOC103344594, LOC103341442, LOC103334525, LOC103336732, LOC103337443, LOC103319844, LOC103325014, LOC103320359, LOC103340844, LOC103342041, LOC103322620, LOC103320393, LOC103335522,
LOC103331219, LOC103333331, LOC103325531, LOC103337696, LOC103338276, LOC103328042, LOC103324540, LOC103338381, LOC103323564, LOC103338850, LOC103330849, LOC103338355, LOC103334483, LOC103334622, LOC103336445, LOC103341472, LOC103343933, LOC103330322, LOC103343173, LOC103334542, LOC103341261, LOC103341120, LOC103334514, LOC103323193, LOC103324662,
LOC103331571, LOC103328159, LOC103341996, LOC107880237, LOC103325828, LOC103331857, LOC103328825, LOC103338421, LOC103334955, LOC103342938, LOC103335018, LOC103344492, LOC103319657, LOC103334276, LOC103332610, LOC103337079, LOC103330990, TRNAS-GCU, LOC103326626, LOC103341326, LOC103331526, LOC103330823, LOC103319924, LOC103321916, LOC103337786,
LOC103321220, LOC103320108, LOC103326148, LOC103338058, LOC103343964, LOC103336084, LOC103330673, LOC103324218, LOC103338320, LOC103324196, LOC103328339, LOC103343172, LOC103333736, LOC103326960, LOC107880405, LOC103333227, LOC103320954, LOC103325563, LOC103341825, LOC103319375, LOC103329109, LOC103331078, LOC103341217, LOC103337871, LOC103333840,
LOC103326811, LOC103327921, LOC103339989, LOC103324519, LOC103339882, LOC103320052, LOC103344038, LOC103331107, LOC107881573, LOC103340442, LOC103337667, LOC103338697, LOC103336759, LOC107880690, LOC103325578, LOC103338216, LOC103327455, LOC103328905, LOC103328932, LOC103330085, LOC103342914, LOC103334279, LOC103334920, LOC103325252, LOC103320254,
LOC103337770, LOC103329657, LOC103327611, LOC103342520, LOC103339359, LOC103341977, LOC103326466, LOC103326599, LOC103332153, LOC103343181, LOC103341156, LOC107881247, LOC103324953, LOC103331227, LOC103326193, LOC103337305, LOC103333696, LOC103331313, LOC103344599, LOC103330412, LOC103322452, LOC103338130, LOC103333051, LOC103335367, LOC103323234,
LOC103326281, LOC103334131, LOC103323002, LOC103343069, LOC103340092, LOC103326905, LOC103338470, LOC103334757, LOC103329330, LOC103329302, LOC103320097, LOC103334883, LOC103322192, LOC103333791, LOC103339504, LOC103336886, LOC103332753, LOC103326471, LOC103334365, LOC103323616, LOC103327168, LOC103326532, LOC103339932, LOC103325454, LOC103335962,
LOC103342703, LOC103322884, LOC103332295, rpoC2, LOC103320992, LOC103341291, LOC103340536, LOC103342529, LOC103327700, LOC103324976, LOC103326835, LOC103339007, LOC103343158, LOC103327379, LOC103341907, TRNAN-GUU, LOC103329393, LOC103339672, LOC103343979, LOC103338030, LOC103333744, LOC103341782, LOC103324836, LOC103324129, LOC103339079,
LOC103342609, LOC103340151, LOC103340203, LOC103328423, LOC103334491, LOC103340008, LOC103331804, LOC103319659, LOC103336690, LOC103338259, LOC103339657, LOC103331341, LOC107880342, LOC103325357, LOC103332296, LOC103338555, LOC103338440, LOC107881675, LOC103329425, LOC103331876, LOC103319634, LOC103327087, LOC103340978, LOC103333456, LOC103329435,
LOC103338884, LOC103329011, LOC103342552, LOC103331166, LOC103342808, LOC103340243, LOC103334146, LOC103320932, LOC103336658, LOC103330542, LOC103329250, LOC103340856, LOC103339664, LOC103324670, LOC103321914, LOC103332770, LOC103340270, LOC103337095, LOC103332539, LOC103329705, LOC103324216, LOC103328960, LOC103319081, LOC103337987, LOC103322597,
LOC103326399, LOC103334627, LOC103327411, LOC103325238, LOC103325439, LOC103344224, LOC103336319, LOC103330213, LOC103343493, LOC103318737, LOC103331089, LOC103338473, LOC103337803, LOC103318762, LOC103320570, LOC103337742, LOC103318810, LOC103322034, LOC103343934, LOC103327443, LOC103320506, LOC103320201, LOC103319082, LOC103320909, LOC103333344,
LOC103341555, LOC107881333, LOC103328564, LOC103333915, LOC103323739, LOC103325250, LOC103332634, LOC103336806, LOC103332163, LOC103330359, LOC107881615, LOC103342221

Regulon: LOC103318728 targets
Product: uncharacterized LOC103318728
